Methionine Metabolism in Pseudomonas fulva 12 X
Subsystem of EMBL GEMs Pseudomonas fulva 12 X, a genome-scale metabolic model of Pseudomonas fulva 12 X. It holds 13 reactions and 14 genes.
The model file names no subsystems; reactions are grouped by the subsystem or pathway that their identifiers have in BiGG, VMH, KEGG or MetaCyc, so a group may be only a fragment of its pathway.

- Acetyl-CoA + L-Homoserine <-> CoA + O Acetyl L homoserine in the cytosol. Homoserine O trans acetylase (EC 2.3.1.31), encoded by WP_013791890.1 or (WP_013789428.1 and WP_013789429.1).
- Hydrogen sulfide + O Acetyl L homoserine -> Acetate + H+ + L-Homocysteine in the cytosol. O acetylhomoserine  thiol  lyase (EC 2.5.1.49), no gene assigned.
- S-Adenosyl-L-homocysteine + H2O <-> Adenosine + L-Homocysteine in the cytosol. Adenosylhomocysteinase (EC 3.3.1.1), encoded by WP_013789465.1.
- S-Adenosyl-L-methionine + L-Homocysteine -> S-Adenosyl-L-homocysteine + H+ + L-Methionine in the cytosol. Homocysteine S-methyltransferase (EC 2.1.1.10), encoded by WP_013793477.1.
- S-Adenosyl-L-homocysteine + H2O -> Adenine + S-Ribosyl-L-homocysteine in the cytosol. S-adenosylhomocysteine nucleosidase (EC 3.2.2.9), encoded by WP_013792052.1.
- ATP + H2O + L-Methionine -> S-Adenosyl-L-methionine + Phosphate + Diphosphate in the cytosol. Methionine adenosyltransferase (EC 2.5.1.6), encoded by WP_013789469.1.
- H2O + L-Methionine -> 2-Oxobutanoate + Ammonium + Methanethiol in the cytosol. Methionine g lyase (EC 4.4.1.11), encoded by WP_013792153.1.
- Hydrogen peroxide + L-Methionine -> H2O + L-Methionine Sulfoxide in the cytosol. Methionine oxidation (spontaneous), spontaneous (no gene).
- L-Methionine Sulfoxide + Reduced thioredoxin -> H2O + L-Methionine + Oxidized thioredoxin in the cytosol. L-methionine-S-oxide reductase (EC 1.8.4.14), encoded by (WP_013789608.1 and WP_013793270.1) or (WP_013789791.1 and WP_013793270.1).
- Hydrogen peroxide + L-Methionine -> H2O + L-methionine-R-sulfoxide in the cytosol. Methionine oxidation 2 (spontaneous), spontaneous (no gene).
- L-methionine-R-sulfoxide + Reduced thioredoxin -> H2O + L-Methionine + Oxidized thioredoxin in the cytosol. L-methionine-R-sulfoxide reductase (EC 1.8.4.14), encoded by (WP_013789608.1 and WP_013791785.1) or (WP_013789791.1 and WP_013791785.1).
- 5-Methyltetrahydrofolate + L-Homocysteine -> H+ + L-Methionine + 5,6,7,8-Tetrahydrofolate in the cytosol. Methionine synthase (EC 2.1.1.13), encoded by WP_013790415.1 or WP_013791378.1.
- 5-Methyltetrahydrofolate + L-Homocysteine -> L-Methionine + 5,6,7,8-Tetrahydrofolate in the cytosol. METS (EC 2.1.1.13), encoded by WP_013790415.1.

Genes: WP_013789465.1, WP_013792052.1, WP_013793477.1, WP_013791890.1, WP_013789428.1, WP_013789429.1, WP_013789469.1, WP_013792153.1, WP_013790415.1, WP_013791378.1, WP_013789608.1, WP_013793270.1, WP_013789791.1, WP_013791785.1